A KEGG organism pathway
Organism: Congregibacter variabilis (Prokaryotes > Bacteria > other Gammaproteobacteria > Congregibacter)
The steps and any description are KEGG's general ones. This genome's genes are matched to them by orthology.

## Reactions
* Propenoyl-CoA <=> 3-Hydroxypropionyl-CoA. 3-Hydroxypropionyl-CoA <=> Propenoyl-CoA + H2O (R03045, EC 4.2.1.17). Catalysed by 3-hydroxyacyl-CoA dehydrogenase / enoyl-CoA hydratase / 3-hydroxybutyryl-CoA epimerase: R0135_00335; 3-hydroxyacyl-CoA dehydrogenase / enoyl-CoA hydratase / 3-hydroxybutyryl-CoA epimerase / enoyl-CoA isomerase: fadB (R0135_09395).
* 3-Oxopropanoate => Acetyl-CoA. 3-Oxopropanoate + CoA + NAD+ <=> Acetyl-CoA + CO2 + NADH + H+ (R00705, EC 1.2.1.18, 1.2.1.27). Catalysed by malonate-semialdehyde dehydrogenase (acetylating) / methylmalonate-semialdehyde dehydrogenase: R0135_10955.
* 3-Oxopropanoate => Acetyl-CoA. 3-Oxopropanoate + CoA + NADP+ <=> Acetyl-CoA + CO2 + NADPH + H+ (R00706, EC 1.2.1.18). Catalysed by malonate-semialdehyde dehydrogenase (acetylating) / methylmalonate-semialdehyde dehydrogenase: R0135_10955.
* 3-Oxopropanoate <=> beta-Alanine. L-Alanine + 3-Oxopropanoate <=> Pyruvate + beta-Alanine (R00907, EC 2.6.1.18). Catalysed by beta-alanine--pyruvate transaminase: R0135_08990.
* beta-Alanine => Pantothenate. ATP + (R)-Pantoate + beta-Alanine <=> AMP + Diphosphate + Pantothenate (R02473, EC 6.3.2.1). Catalysed by pantoate--beta-alanine ligase: panC (R0135_08650).
* 3-Ureidopropionate <=> beta-Alanine. 3-Ureidopropionate + H2O <=> beta-Alanine + CO2 + Ammonia (R00905, EC 3.5.1.6). Catalysed by beta-ureidopropionase / N-carbamoyl-L-amino-acid hydrolase: R0135_06435, R0135_13385.
* 3-Aminopropanal => beta-Alanine. 3-Aminopropanal + NAD+ + H2O <=> beta-Alanine + NADH + H+ (R00904, EC 1.2.1.3). Catalysed by aldehyde dehydrogenase (NAD+): R0135_01945.
* Spermidine => 1,3-Diaminopropane + 4-Aminobutyraldehyde. Spermidine + Oxygen + H2O <=> 1,3-Diaminopropane + 4-Aminobutyraldehyde + Hydrogen peroxide (R01914, EC 1.5.99.6). Catalysed by spermidine dehydrogenase: R0135_03160, R0135_06470, R0135_12830, R0135_15065.
* 4-Aminobutyraldehyde => 4-Aminobutanoate. 4-Aminobutyraldehyde + NAD+ + H2O <=> 4-Aminobutanoate + NADH + H+ (R02549, EC 1.2.1.3). Catalysed by aldehyde dehydrogenase (NAD+): R0135_01945.

Name of this pathway: beta-Alanine metabolism - Congregibacter variabilis
KEGG pathway cvb00410
Class: Metabolism > Metabolism of other amino acids
